Pathway: Arginine biosynthesis - Fulvivirga ulvae
KEGG pathway fua00220
Organism: Fulvivirga ulvae (Prokaryotes > Bacteria > Bacteroidota > Fulvivirga)
Genes are placed on KEGG's reference pathway by orthology. The organism may not use every step.
Class: Metabolism > Amino acid metabolism

Ornithine biosynthesis, glutamate => ornithine (module M00028, complete in this genome)
1. L-Glutamate => N-Acetyl-L-glutamate. Acetyl-CoA + L-Glutamate <=> CoA + N-Acetyl-L-glutamate (R00259, EC 2.3.1.1). Catalysed by glutamate N-acetyltransferase / amino-acid N-acetyltransferase: argJ (LVD17_27845).
2. N-Acetyl-L-glutamate => N-Acetyl-L-glutamate 5-phosphate. ATP + N-Acetyl-L-glutamate <=> ADP + N-Acetyl-L-glutamate 5-phosphate (R02649, EC 2.7.2.8). Catalysed by acetylglutamate kinase: argB (LVD17_16340), argB (LVD17_27860).
3. N-Acetyl-L-glutamate 5-phosphate => N-Acetyl-L-glutamate 5-semialdehyde. N-Acetyl-L-glutamate 5-semialdehyde + Orthophosphate + NADP+ <=> N-Acetyl-L-glutamate 5-phosphate + NADPH + H+ (R03443, EC 1.2.1.38). Catalysed by N-acetyl-gamma-glutamyl-phosphate reductase: argC (LVD17_16365), argC (LVD17_27850).
4. N-Acetyl-L-glutamate 5-semialdehyde => N-Acetylornithine. N-Acetylornithine + 2-Oxoglutarate <=> N-Acetyl-L-glutamate 5-semialdehyde + L-Glutamate (R02283, EC 2.6.1.11). Catalysed by acetylornithine/N-succinyldiaminopimelate aminotransferase: LVD17_16355, LVD17_27350, LVD17_27855.
5. N-Acetylornithine => L-Ornithine. N-Acetylornithine + H2O <=> Acetate + L-Ornithine (R00669, EC 3.5.1.16). Catalysed by acetylornithine deacetylase: LVD17_16335. Alternatively: N-Acetylornithine + L-Glutamate <=> L-Ornithine + N-Acetyl-L-glutamate (R02282, EC 2.3.1.35). Catalysed by glutamate N-acetyltransferase / amino-acid N-acetyltransferase: argJ.

Arginine biosynthesis, glutamate => acetylcitrulline => arginine (module M00845, partly present)
1. L-Glutamate => N-Acetyl-L-glutamate. Reaction R00259 (argJ), as in step 1 of module M00028.
2. N-Acetyl-L-glutamate => N-Acetyl-L-glutamate 5-phosphate. Reaction R02649 (argB), as in step 2 of module M00028.
3. N-Acetyl-L-glutamate 5-phosphate => N-Acetyl-L-glutamate 5-semialdehyde. Reaction R03443 (argC), as in step 3 of module M00028.
4. N-Acetyl-L-glutamate 5-semialdehyde => N-Acetylornithine. Reaction R02283 (LVD17_16355, LVD17_27350, LVD17_27855), as in step 4 of module M00028.
5. N-Acetylornithine + Carbamoyl phosphate => N-Acetyl-L-citrulline. Reaction R07245. No gene is listed for this step.
6. N-Acetyl-L-citrulline => L-Citrulline. N-Acetyl-L-citrulline + H2O <=> Acetate + L-Citrulline (R09107, EC 3.5.1.16). Catalysed by acetylornithine deacetylase: LVD17_16335.
7. L-Citrulline + L-Aspartate => N-(L-Arginino)succinate. ATP + L-Citrulline + L-Aspartate <=> AMP + Diphosphate + N-(L-Arginino)succinate (R01954, EC 6.3.4.5). Catalysed by argininosuccinate synthase: argG (LVD17_16370).
8. N-(L-Arginino)succinate => L-Arginine + Fumarate. N-(L-Arginino)succinate <=> Fumarate + L-Arginine (R01086, EC 4.3.2.1). Catalysed by argininosuccinate lyase: argH (LVD17_16330).

Further reactions
* Ammonia => L-Glutamine. ATP + L-Glutamate + Ammonia <=> ADP + Orthophosphate + L-Glutamine (R00253, EC 6.3.1.2). Catalysed by glutamine synthetase: LVD17_02390, LVD17_17145.
* L-Arginine => L-Ornithine + Urea. L-Arginine + H2O <=> L-Ornithine + Urea (R00551, EC 3.5.3.1). Catalysed by arginase: rocF (LVD17_16610).
* L-Glutamate <=> Ammonia. L-Glutamate + NAD+ + H2O <=> 2-Oxoglutarate + Ammonia + NADH + H+ (R00243, EC 1.4.1.3). Catalysed by glutamate dehydrogenase (NAD(P)+): LVD17_10910, LVD17_14500.
* L-Glutamate <=> Ammonia. L-Glutamate + NADP+ + H2O <=> 2-Oxoglutarate + Ammonia + NADPH + H+ (R00248, EC 1.4.1.3, 1.4.1.4). Catalysed by glutamate dehydrogenase (NAD(P)+): LVD17_10910, LVD17_14500; glutamate dehydrogenase (NADP+): gdhA (LVD17_09760).
* L-Glutamine => Ammonia. L-Glutamine + H2O <=> L-Glutamate + Ammonia (R00256, EC 3.5.1.2). Catalysed by glutaminase: LVD17_04285.
* Urea => Ammonia + HCO3-. Urea + 2 H2O <=> HCO3- + 2 Ammonia (R13420, EC 3.5.1.5). Catalysed by urease subunit alpha: ureC (LVD17_19185); urease subunit gamma/beta: ureA (LVD17_19190).
* 2-Oxoglutarate => L-Glutamate. L-Aspartate + 2-Oxoglutarate <=> Oxaloacetate + L-Glutamate (R00355, EC 2.6.1.1). Catalysed by aspartate aminotransferase: LVD17_13110.

Modules complete in this genome
* Ornithine biosynthesis, glutamate => ornithine (M00028)
